Terpenoid backbone biosynthesis in Solobacterium moorei DSM 22971
Subsystem of AGORA2 Solobacterium moorei DSM 22971, a genome-scale metabolic model of Solobacterium moorei DSM 22971, version 2.01. It holds 13 reactions and 8 genes.

reaction | equation | compartment | EC | gene rule | PMID
DXPS: 1-deoxy-D-xylulose 5-phosphate synthase | Glyceraldehyde 3-phosphate + proton + Pyruvate -> Carbon dioxide + 1-deoxy-D-xylulose 5-phosphate | cytosol | 4.1.3.37 | g.207281.CDS.1856 | -
DXPRIr: 1-deoxy-D-xylulose reductoisomerase, reversible | 1-deoxy-D-xylulose 5-phosphate + proton + Nicotinamide adenine dinucleotide phosphate - reduced <-> 2-C-methyl-D-erythritol 4-phosphate + Nicotinamide adenine dinucleotide phosphate | cytosol | 1.1.1.267 | g.207281.CDS.1376 | -
MEPCT: 2-C-methyl-D-erythritol 4-phosphate cytidylyltransferase | 2-C-methyl-D-erythritol 4-phosphate + CTP + proton -> 4-(cytidine 5-diphospho)-2-C-methyl-D-erythritol + Diphosphate | cytosol | 2.7.7.60 | g.207281.CDS.2008 | -
CDPMEK: 4-(cytidine 5-diphospho)-2-C-methyl-D-erythritol kinase | 4-(cytidine 5-diphospho)-2-C-methyl-D-erythritol + ATP -> 2-phospho-4-(cytidine 5-diphospho)-2-C-methyl-D-erythritol + ADP + proton | cytosol | 2.7.1.148 | g.207281.CDS.544 | -
MECDPS: 2-C-methyl-D-erythritol 2,4-cyclodiphosphate synthase | 2-phospho-4-(cytidine 5-diphospho)-2-C-methyl-D-erythritol -> 2-C-methyl-D-erythritol 2,4-cyclodiphosphate + CMP | cytosol | 4.6.1.12 | g.207281.CDS.110 | -
MECDPDH2: 2C-methyl-D-erythritol 2,4 cyclodiphosphate dehydratase | 2-C-methyl-D-erythritol 2,4-cyclodiphosphate + Nicotinamide adenine dinucleotide - reduced -> 1-hydroxy-2-methyl-2-(E)-butenyl 4-diphosphate + Water + Nicotinamide adenine dinucleotide | cytosol | 1.17.7.1 | g.207281.CDS.2115 | -
DMPPS: 1-hydroxy-2-methyl-2-(E)-butenyl 4-diphosphate reductase (dmpp) | 1-hydroxy-2-methyl-2-(E)-butenyl 4-diphosphate + proton + Nicotinamide adenine dinucleotide - reduced -> Dimethylallyl diphosphate + Water + Nicotinamide adenine dinucleotide | cytosol | 1.17.1.2 | g.207281.CDS.430 | -
DMPPS2r: 4-hydroxy-3-methylbut-2-enyl diphosphate reductase (NADP), reversible | 1-hydroxy-2-methyl-2-(E)-butenyl 4-diphosphate + proton + Nicotinamide adenine dinucleotide phosphate - reduced <-> Dimethylallyl diphosphate + Water + Nicotinamide adenine dinucleotide phosphate | cytosol | 1.17.1.2 | g.207281.CDS.430 | -
IPDPS: 1-hydroxy-2-methyl-2-(E)-butenyl 4-diphosphate reductase (ipdp) | 1-hydroxy-2-methyl-2-(E)-butenyl 4-diphosphate + proton + Nicotinamide adenine dinucleotide - reduced -> Water + Isopentenyl diphosphate + Nicotinamide adenine dinucleotide | cytosol | 1.17.1.2 | g.207281.CDS.430 | -
GGTT: geranylgeranyltranstransferase | 2-trans,6-trans,10-trans-geranylgeranyl diphosphate(3-) + Isopentenyl diphosphate -> all-trans-Pentaprenyl diphosphate + Diphosphate | cytosol | 2.5.1.81 | g.207281.CDS.1245 | -
PPTT: trans-pentaprenyltranstransferase | Isopentenyl diphosphate + all-trans-Pentaprenyl diphosphate -> all-trans-Hexaprenyl diphosphate + Diphosphate | cytosol | 2.5.1.90 | g.207281.CDS.1245 | -
HEXTT: trans-hexaprenyltranstransferase | all-trans-Hexaprenyl diphosphate + Isopentenyl diphosphate -> all-trans-Heptaprenyl diphosphate + Diphosphate | cytosol | 2.5.1.30 | g.207281.CDS.1245 and unknown gene | -
IPDPS2: isopentenyl-diphosphateNAD(P)+ oxidoreductase | 1-hydroxy-2-methyl-2-(E)-butenyl 4-diphosphate + proton + Nicotinamide adenine dinucleotide phosphate - reduced -> Water + Isopentenyl diphosphate + Nicotinamide adenine dinucleotide phosphate | cytosol | 1.17.1.2 | g.207281.CDS.430 | -